One subsystem of EMBL GEMs Novosphingobium fuchskuhlense FNE08 7, a genome-scale metabolic model of Novosphingobium fuchskuhlense FNE08 7: 6 reactions and 2 genes.
The model file names no subsystems; reactions are grouped by the subsystem or pathway that their identifiers have in BiGG, VMH, KEGG or MetaCyc, so a group may be only a fragment of its pathway.

- 4-Hydroxybenzoate + H+ + NADPH + O2 -> H2O + NADP+ + 3,4-Dihydroxybenzoate in the cytosol. 4 hydroxybenzoate NADPHoxygen oxidoreductase  3 hydroxylating (EC 1.14.13.33), encoded by WP_067913465.1.
- O2 + 3,4-Dihydroxybenzoate -> 2 H+ + Cis,cis-Butadiene-1,2,4-tricarboxylate in the cytosol. Protocatechuate 3 4 dioxygenase (EC 1.13.11.3), no gene assigned.
- H+ + Cis,cis-Butadiene-1,2,4-tricarboxylate -> 4-Carboxymuconolactone in the cytosol. MUCCY kt (EC 5.5.1.2), no gene assigned.
- H+ + 4-Carboxymuconolactone -> CO2 + 5-Oxo-4,5-dihydrofuran-2-acetate in the cytosol. 4CMLCL kt (EC 4.1.1.44), no gene assigned.
- H2O + 5-Oxo-4,5-dihydrofuran-2-acetate -> H+ + 3-Oxoadipate in the cytosol. 3-oxoadipate enol-lactone hydrolase (EC 3.1.1.24), encoded by WP_067907036.1.
- Succinyl-CoA + 3-Oxoadipate -> 3-Oxoadipyl-CoA + Succinate in the cytosol. 3-oxoadipate CoA-transferase (EC 2.8.3.6), no gene assigned.

Genes: WP_067913465.1, WP_067907036.1

Subsystem: Aromatic Compounds Degradation, B Ketoadipate pathway